GDP-alpha-D-mannose biosynthesis in Bifidobacterium boum

Class: Nucleotide-sugar biosynthesis. Proteins placed by automatic annotation (unreviewed entries).

Other members. Genes: BBOU_0391 (A0A086ZP11)
